Organism: Mus musculus (translated from human by orthology)

Regulation collected from pathway and interaction resources:
1. Runx3 induces transcription of [this gene product] [SIGNOR, TRRUST, DoRothEA confidence D; PMID 17956589]
2. Binding partners, no direction known: Egln1 [HPRD, Lit-BM-17; PMID 15897452, 17848618]; H3c1; H3c8; H3c10; H3c11 [BioGRID, DOMINO, HINT, Lit-BM-17, SPIKE; PMID 20705953, 32033221, 17157298, 18381289, 20053357, 31754246]; H3c2; H3c3; H3c4; H3c6; H3c7; H3c13; H3c14; H3c15 [BioGRID, DOMINO, HINT, Lit-BM-17, SPIKE; PMID 20705953, 32033221, 17157298, 18381289, 20053357, 31754246]; [this gene product] [BioGRID, HINT, Lit-BM-17; PMID 20445261, 18381289, 19187765, 22334692, 23624912, 20053357]; Kat7 [HINT, HPRD; PMID 26496610, 31754246, 16387653]; Rela [HINT, HPRD, Lit-BM-17, SPIKE; PMID 15029197, 18779315, 23624912, 31754246, 16189514]; Tp53 [BioGRID, HINT, HPRD, Lit-BM-17, SPIKE; PMID 18775696, 15251430, 15882981, 20053357, 23967213, 31754246, 12750254, 17954561, 21177815, 21454715, 16713569]

Target: Ing4
Identifier: Q8C0D7
Protein name: Inhibitor of growth protein 4